Fe-Mo cofactor biosynthesis in Desulfofarcimen acetoxidans DSM 771

Class: Cofactor biosynthesis. Proteins placed by automatic annotation (unreviewed entries).

Other members. Genes: Dtox_1028 (C8W446), Dtox_1030 (C8W448)
